A KEGG organism pathway
Organism: Cavenderia fasciculata (cellular slime mold) (Eukaryotes > Protists > Amoebozoa > Dictyostelia)
The steps and any description are KEGG's general ones. This genome's genes are matched to them by orthology.

[Reaction sequence 1 (genes listed for only part of it)]
(1) L-Glutamate => N-Acetyl-L-glutamate. Acetyl-CoA + L-Glutamate <=> CoA + N-Acetyl-L-glutamate (R00259, EC 2.3.1.1). Catalysed by glutamate N-acetyltransferase / amino-acid N-acetyltransferase: argJ (DFA_08290).
(2) N-Acetyl-L-glutamate => N-Acetyl-L-glutamate 5-phosphate. Reaction R02649. No gene is listed for this step.
(3) N-Acetyl-L-glutamate 5-phosphate => N-Acetyl-L-glutamate 5-semialdehyde. Reaction R03443. No gene is listed for this step.
(4) N-Acetyl-L-glutamate 5-semialdehyde => N-Acetylornithine. N-Acetylornithine + 2-Oxoglutarate <=> N-Acetyl-L-glutamate 5-semialdehyde + L-Glutamate (R02283, EC 2.6.1.11). Catalysed by acetylornithine aminotransferase: argD (DFA_06383).
(5) N-Acetylornithine => L-Ornithine. N-Acetylornithine + H2O <=> Acetate + L-Ornithine (R00669, EC 3.5.1.14, 3.5.1.16). Catalysed by acetylornithine deacetylase: argE (DFA_04490); aminoacylase: acy1 (DFA_03140). Alternatively: N-Acetylornithine + L-Glutamate <=> L-Ornithine + N-Acetyl-L-glutamate (R02282, EC 2.3.1.35). Catalysed by glutamate N-acetyltransferase / amino-acid N-acetyltransferase: argJ.

[Further reactions]
N-Acetyl-L-citrulline => L-Citrulline. N-Acetyl-L-citrulline + H2O <=> Acetate + L-Citrulline (R09107, EC 3.5.1.16). Catalysed by acetylornithine deacetylase: argE.
Ammonia => L-Glutamine. ATP + L-Glutamate + Ammonia <=> ADP + Orthophosphate + L-Glutamine (R00253, EC 6.3.1.2). Catalysed by glutamine synthetase: glnA1 (DFA_12196), glnA2 (DFA_00029), glnA3 (DFA_02886).
L-Glutamine => Carbamoyl phosphate. 2 ATP + L-Glutamine + HCO3- + H2O <=> 2 ADP + Orthophosphate + L-Glutamate + Carbamoyl phosphate (R00575, EC 6.3.5.5). Catalysed by carbamoyl-phosphate synthase / aspartate carbamoyltransferase / dihydroorotase: pyr1-3 (DFA_05982).
L-Glutamate <=> Ammonia. L-Glutamate + NAD+ + H2O <=> 2-Oxoglutarate + Ammonia + NADH + H+ (R00243, EC 1.4.1.2, 1.4.1.3). Catalysed by glutamate dehydrogenase (NAD(P)+): glud1 (DFA_06507); glutamate dehydrogenase: glud2 (DFA_00197).
L-Glutamate <=> Ammonia. L-Glutamate + NADP+ + H2O <=> 2-Oxoglutarate + Ammonia + NADPH + H+ (R00248, EC 1.4.1.3). Catalysed by glutamate dehydrogenase (NAD(P)+): glud1.
L-Glutamine => Ammonia. L-Glutamine + H2O <=> L-Glutamate + Ammonia (R00256, EC 6.3.5.5). Catalysed by carbamoyl-phosphate synthase / aspartate carbamoyltransferase / dihydroorotase: pyr1-3.
2-Oxoglutarate => L-Glutamate. L-Alanine + 2-Oxoglutarate <=> Pyruvate + L-Glutamate (R00258, EC 2.6.1.2). Catalysed by alanine transaminase: DFA_02711.
2-Oxoglutarate => L-Glutamate. L-Aspartate + 2-Oxoglutarate <=> Oxaloacetate + L-Glutamate (R00355, EC 2.6.1.1). Catalysed by aspartate aminotransferase, cytoplasmic: aatB (DFA_08693); aspartate aminotransferase, mitochondrial: aatA (DFA_11801).

[Compounds on the reference map, across all species]
CO2; Ammonia; L-Glutamate; 2-Oxoglutarate; L-Aspartate; L-Arginine; L-Glutamine; L-Ornithine; Urea; Fumarate; Carbamoyl phosphate; L-Citrulline; N-Acetylornithine; N-Acetyl-L-glutamate; Urea-1-carboxylate; N-Acetyl-L-glutamate 5-semialdehyde; N-(L-Arginino)succinate; N-Acetyl-L-glutamate 5-phosphate; N-Acetyl-L-citrulline; LysW-L-glutamate; LysW-L-glutamyl 5-phosphate; LysW-L-glutamate 5-semialdehyde; LysW-L-ornithine

Name of this pathway: Arginine biosynthesis - Cavenderia fasciculata (cellular slime mold)
KEGG pathway dfa00220
Class: Metabolism > Amino acid metabolism

[Related pathways]
Citrate cycle (TCA cycle); Pyrimidine metabolism; Alanine, aspartate and glutamate metabolism; Arginine and proline metabolism; D-Amino acid metabolism; Nitrogen metabolism
